Organism: Manihot esculenta
Source: MapMan bin assignment (MapMan store resource 540)

Genes assigned to this bin (1):
- LOC110615475 (DNA-directed RNA polymerase II subunit RPB1)

MapMan bin: RNA biosynthesis > DNA-dependent RNA polymerase complexes > RNA polymerase II complex > subunit NRPB1
Identifier: 15.1.2.1
Parent bin: RNA biosynthesis > DNA-dependent RNA polymerase complexes > RNA polymerase II complex
